Phosphatidylglycerol biosynthesis in Allosediminivita pacifica

Class: Phospholipid metabolism. Proteins placed by automatic annotation (unreviewed entries).

Sub-pathway: phosphatidylglycerol from CDP-diacylglycerol
Step 2 of 2: phosphatidylglycerophosphatase (EC 3.1.3.27). Genes: C8N44_105162 (A0A2T6B2Q2)
  a 1,2-diacyl-sn-glycero-3-phospho-(1'-sn-glycero-3'-phosphate) + H2O = a 1,2-diacyl-sn-glycero-3-phospho-(1'-sn-glycerol) + phosphate [RHEA:33751]
